Siroheme biosynthesis in Salicibibacter cibi

Class: Porphyrin-containing compound metabolism. Proteins placed by automatic annotation (unreviewed entries).

Sub-pathway: sirohydrochlorin from precorrin-2
Step 1 of 1: precorrin-2 dehydrogenase (EC 1.3.1.76). Genes: HUG20_02110 (A0A7T7CEA4)
  precorrin-2 + NAD(+) = sirohydrochlorin + NADH + 2 H(+) [RHEA:15613]
